Organism: Aquimarina atlantica. Proteins placed by automatic annotation (unreviewed entries).

Sub-pathway: FMN from riboflavin (ATP route)
Step 1 of 1: riboflavin kinase (EC 2.7.1.26); FAD synthase (EC 2.7.7.2). Genes: ATO12_05040 (A0A023BPJ7)
  riboflavin + ATP = FMN + ADP + H(+) [RHEA:14357]
  FMN + ATP + H(+) = FAD + diphosphate [RHEA:17237]

Pathway: FMN biosynthesis (cofactor biosynthesis) in Aquimarina atlantica.
